# Glycerolipid metabolism - Erwinia amylovora ATCC 49946
KEGG pathway eay00561
Organism: Erwinia amylovora ATCC 49946 (Prokaryotes > Bacteria > Enterobacteria > Erwinia)
Derived from the reference map by orthology, which does not show that the pathway is active here.
Class: Metabolism > Lipid metabolism

Reactions
  sn-Glycerol 3-phosphate => 1-Acyl-sn-glycerol 3-phosphate. sn-Glycerol 3-phosphate + Acyl-CoA <=> 1-Acyl-sn-glycerol 3-phosphate + CoA (R00851, EC 2.3.1.15). Catalysed by glycerol-3-phosphate O-acyltransferase: plsB (EAM_0262).
  1-Acyl-sn-glycerol 3-phosphate => Phosphatidate. Phosphatidate + CoA <=> 1-Acyl-sn-glycerol 3-phosphate + Acyl-CoA (R02241, EC 2.3.1.51). Catalysed by 1-acyl-sn-glycerol-3-phosphate acyltransferase: plsC (EAM_2964).
  Glycerol => sn-Glycerol 3-phosphate. ATP + Glycerol <=> ADP + sn-Glycerol 3-phosphate (R00847, EC 2.7.1.30). Catalysed by glycerol kinase: glpK (EAM_0118).
  Acyl phosphate + sn-Glycerol 3-phosphate => 1-Acyl-sn-glycerol 3-phosphate. Acyl phosphate + sn-Glycerol 3-phosphate <=> 1-Acyl-sn-glycerol 3-phosphate + Orthophosphate (R12241, EC 2.3.1.275). Catalysed by acyl phosphate:glycerol-3-phosphate acyltransferase: EAM_3001.
  1,2-Diacyl-sn-glycerol => Phosphatidate. ATP + 1,2-Diacyl-sn-glycerol <=> ADP + Phosphatidate (R02240, EC 2.7.1.107). Catalysed by diacylglycerol kinase (ATP): dgkA (EAM_0263).
  D-Glycerate => 2-Phospho-D-glycerate. D-Glycerate + ATP <=> 2-Phospho-D-glycerate + ADP (R08572, EC 2.7.1.165). Catalysed by glycerate 2-kinase: garK (EAM_2709).
  Glycerol <=> D-Glyceraldehyde. Glycerol + NADP+ <=> D-Glyceraldehyde + NADPH + H+ (R01041, EC 1.1.1.2). Catalysed by alcohol dehydrogenase (NADP+): EAM_0306, EAM_3413.
  Acyl-[acyl-carrier protein] => Acyl phosphate. Acyl-[acyl-carrier protein] + Orthophosphate <=> Acyl phosphate + Acyl-carrier protein (R12240, EC 2.3.1.274). Catalysed by phosphate acyltransferase: plsX (EAM_1455).

Compounds on the reference map, across all species
UDP-glucose; Acyl-CoA; sn-Glycerol 3-phosphate; D-Glucose 1-phosphate; Glycerone phosphate; Glycerol; Fatty acid; Acyl-[acyl-carrier protein]; Glycerone; 3-Phospho-D-glycerate; D-Glycerate; Phosphatidate; Triacylglycerol; D-Glyceraldehyde; 2-Phospho-D-glycerate; 1,2-Diacyl-sn-glycerol; 1-Acyl-sn-glycerol 3-phosphate; 3-Hydroxypropanal; 1-Acylglycerol; Acyl phosphate; Propane-1,3-diol; 1,2-Diacyl-3-beta-D-galactosyl-sn-glycerol; 3-D-Glucosyl-1,2-diacylglycerol; 2-Acyl-3-O-(beta-D-galactosyl)-sn-glycerol; 1,2-Diacyl-3-[3-(alpha-D-N-acetylneuraminyl)-beta-D-galactosyl]-sn-glycerol; 3-beta-D-Galactosyl-sn-glycerol; Digalactosyl-diacylglycerol; Acyl1-monogalactosyl-diacylglycerol; Diglucosyldiacylglycerol; Glycerophosphoglycoglycerolipid; Lipoteichoic acid; 1,2-Diacyl-3-alpha-D-glucosyl-sn-glycerol; alpha-Kojibiosyldiacylglycerol; UDP-6-sulfoquinovose; Sulfoquinovosyldiacylglycerol; Glycerophosphoglycoglycerolipid; Lipoteichoic acid; 1,2-Diacyl-3-O-[beta-D-galactosyl-(1->6)-beta-D-galactosyl]-sn-glycerol

Related pathways
  Glycolysis / Gluconeogenesis; Fatty acid degradation; Glycerophospholipid metabolism
